FMN biosynthesis in Marinobacter psychrophilus

Class: Cofactor biosynthesis. Proteins placed by automatic annotation (unreviewed entries).

Sub-pathway: FMN from riboflavin (ATP route)
Step 1 of 1: riboflavin kinase (EC 2.7.1.26); FAD synthase (EC 2.7.7.2). Genes: ABA45_03780 (A0A0H4I224)
  riboflavin + ATP = FMN + ADP + H(+) [RHEA:14357]
  FMN + ATP + H(+) = FAD + diphosphate [RHEA:17237]
